Organism: Lolium perenne
Source: MapMan bin assignment (PLAZA 5.0)

Genes assigned to this bin (1):
- V3.Lp_chr5_0G8864

MapMan bin: Vesicle trafficking > endocytic trafficking > Retromer-mediated protein recycling > BLOC-1 regulatory complex > component BLOS1
Identifier: 22.4.2.4.1
Parent bin: Vesicle trafficking > endocytic trafficking > Retromer-mediated protein recycling > BLOC-1 regulatory complex
